Secondary metabolism > terpenoids > carotenoid biosynthesis > xanthophylls
Capsicum annuum, MapMan bin assignment (PLAZA 5.0)

Identifier: 9.1.6.2
Parent bin: Secondary metabolism > terpenoids > carotenoid biosynthesis
Child terms with annotated genes: Secondary metabolism > terpenoids > carotenoid biosynthesis > xanthophylls > carotenoid hydroxylase activities (5); Secondary metabolism > terpenoids > carotenoid biosynthesis > xanthophylls > violaxanthin de-epoxidase (VDE) (1); Secondary metabolism > terpenoids > carotenoid biosynthesis > xanthophylls > zeaxanthin epoxidase (ZEP) (1); Secondary metabolism > terpenoids > carotenoid biosynthesis > xanthophylls > neoxanthin synthase (ABA4) (2)

Secondary metabolism > terpenoids > carotenoid biosynthesis > xanthophylls > carotenoid hydroxylase activities (5):
- CAN.G4.31
- CAN.G204.19
- CAN.G126.43
- CAN.G541.26
- CAN.G1272.1

Secondary metabolism > terpenoids > carotenoid biosynthesis > xanthophylls > violaxanthin de-epoxidase (VDE) (1):
- CAN.G29.20

Secondary metabolism > terpenoids > carotenoid biosynthesis > xanthophylls > zeaxanthin epoxidase (ZEP) (1):
- CAN.G660.9

Secondary metabolism > terpenoids > carotenoid biosynthesis > xanthophylls > neoxanthin synthase (ABA4) (2):
- CAN.G625.24
- CAN.G225.4
